# External stimuli response > virus > tobamovirus multiplication > replication host factor (TOM2A)

Organism: Ceratophyllum demersum
Source: MapMan bin assignment (PLAZA 5.0)

Genes assigned to this bin (3):
- CDE02G4783
- CDE11G0843
- CDE11G1034

Identifier: 26.11.2.2
Parent bin: External stimuli response > virus > tobamovirus multiplication
